Aflatoxin activation and detoxification

Organism: Saccharomyces cerevisiae
Source: Reactome R-SCE-5423646; GO: aflatoxin metabolic process (GO:0046222)

Inferred computationally, by protein orthology, from the curated human pathway; names of forms and residue numbers follow that pathway's proteins.

References, PMID: 19514968, 12435844, 23599745, 9675258

Parent pathway: Biological oxidations

Steps:

Reaction 1: GGTs hydrolyse glutamate from AFXBO-SG, AFNBO-SG
AFXBO-SG,AFNBO-SG + H2O -> AFXBO-CG,AFNBO-CG + L-Glu
Location: extracellular region
Enzyme or catalyst: GGT dimers [plasma membrane], glutathione gamma-glutamate hydrolase (EC 3.4.19.13)
Where:
  AFXBO-SG,AFNBO-SG = any of AFNBO-SG, AFXBO-SG
  AFNBO-SG = Aflatoxin B1 endo glutathione conjugate
  AFXBO-SG = Aflatoxin B1 exo glutathione conjugate
  AFXBO-CG,AFNBO-CG = any of AFNBO-CG, AFXBO-CG
  AFNBO-CG = Aflatoxin B1 endo-cysteinylglycine conjugate
  AFXBO-CG = Aflatoxin B1 exo-cysteinylglycine conjugate
  L-Glu = L-glutamate(1-)
  GGT dimers = any of GGT1 dimer, GGT5 dimer, GGT7 dimer, GGT3P dimer
  GGT1 dimer = complex of GGT1(1-380) (ECM38), GGT1(381-569) (ECM38)
  GGT5 dimer = complex of GGT5(1-387) (ECM38), GGT5(388-586) (ECM38)
  GGT7 dimer = complex of GGT7(1-472) (ECM38), GGT7(473-662) (ECM38)
  GGT3P dimer = complex of GGT1(1-380) (ECM38), GGT3P(381-568) (ECM38)
References, PMID: 2573352, 19463, 18357469

Members (1): ECM38